5-phospho-alpha-D-ribose 1-diphosphate biosynthesis in candidate division MSBL1 archaeon SCGC-AAA382A03

Class: Metabolic intermediate biosynthesis. Proteins placed by automatic annotation (unreviewed entries).

Sub-pathway: 5-phospho-alpha-D-ribose 1-diphosphate from D-ribose 5-phosphate (route I)
Step 1 of 1: ribose-phosphate diphosphokinase (EC 2.7.6.1). Genes: prs (AKJ49_01205, A0A133VFN5)
  D-ribose 5-phosphate + ATP = 5-phospho-alpha-D-ribose 1-diphosphate + AMP + H(+) [RHEA:15609]
